Cellular respiration > oxidative phosphorylation > NADH dehydrogenase complex > non-core modules > alpha subcomplex > component NDUFA9
Tarenaya hassleriana, MapMan bin assignment (PLAZA 5.0)

Identifier: 2.4.1.4.1.8
Parent bin: Cellular respiration > oxidative phosphorylation > NADH dehydrogenase complex > non-core modules > alpha subcomplex

Genes assigned to this bin (2):
- THA.LOC104814534
- THA.LOC104820067
